Organism: Marinobacter salinus. Proteins placed by automatic annotation (unreviewed entries).

Sub-pathway: phosphatidylglycerol from CDP-diacylglycerol
Step 2 of 2: phosphatidylglycerophosphatase (EC 3.1.3.27). Genes: BKP64_11860 (A0A1D9GMF8)
  a 1,2-diacyl-sn-glycero-3-phospho-(1'-sn-glycero-3'-phosphate) + H2O = a 1,2-diacyl-sn-glycero-3-phospho-(1'-sn-glycerol) + phosphate [RHEA:33751]

Pathway: phosphatidylglycerol biosynthesis (phospholipid metabolism) in Marinobacter salinus.
